# Cell wall organisation > hemicellulose > xylan > biosynthesis > xylosyltransferase activities

Organism: Malus domestica
Source: MapMan bin assignment (PLAZA 5.0)

Cell wall organisation > hemicellulose > xylan > biosynthesis > xylosyltransferase activities > xylosyltransferase (IRX9) (5):
MD12G1123400, MD15G1393400, MD08G1115800, MD08G1209500, MD04G1103300

Cell wall organisation > hemicellulose > xylan > biosynthesis > xylosyltransferase activities > xylosyltransferase (IRX10) (4):
- MD06G1129200
- MD13G1131300
- MD14G1146200
- MD16G1141600

Cell wall organisation > hemicellulose > xylan > biosynthesis > xylosyltransferase activities > xylosyltransferase (IRX14) (2):
MD02G1177600, MD15G1287400

Identifier: 21.2.2.1.3
Parent bin: Cell wall organisation > hemicellulose > xylan > biosynthesis
Child terms with annotated genes: Cell wall organisation > hemicellulose > xylan > biosynthesis > xylosyltransferase activities > xylosyltransferase (IRX9) (5); Cell wall organisation > hemicellulose > xylan > biosynthesis > xylosyltransferase activities > xylosyltransferase (IRX10) (4); Cell wall organisation > hemicellulose > xylan > biosynthesis > xylosyltransferase activities > xylosyltransferase (IRX14) (2)
